One subsystem of EMBL GEMs Corynebacterium atypicum R2070, a genome-scale metabolic model of Corynebacterium atypicum R2070: 14 reactions and 8 genes.
The model file names no subsystems; reactions are grouped by the subsystem or pathway that their identifiers have in BiGG, VMH, KEGG or MetaCyc, so a group may be only a fragment of its pathway.

1. Acetolactate synthase, EC 2.2.1.6
   H+ + 2 Pyruvate => (S)-2-Acetolactate + CO2  (cytosol)

2. Ketol-acid reductoisomerase (2,3-dihydroxy-3-methylbutanoate), EC 1.1.1.86
   (R)-2,3-Dihydroxy-3-methylbutanoate + NADP+ <=> (S)-2-Acetolactate + H+ + NADPH  (cytosol)

3. Isoleucine transaminase, EC 2.6.1.42
   2-Oxoglutarate + L-Isoleucine <=> (S)-3-Methyl-2-oxopentanoate + L-Glutamate  (cytosol)
   Genes: WP_038606193.1

4. Leucine transaminase, EC 2.6.1.67
   2-Oxoglutarate + L-Leucine <=> 4-Methyl-2-oxopentanoate + L-Glutamate  (cytosol)
   Genes: WP_038606193.1

5. Valine transaminase, EC 2.6.1.6
   2-Oxoglutarate + L-Valine <=> 3-Methyl-2-oxobutanoate + L-Glutamate  (cytosol)
   Genes: WP_038606193.1

6. 2-isopropylmalate synthase, EC 2.3.3.13
   3-Methyl-2-oxobutanoate + Acetyl-CoA + H2O => 3-Carboxy-3-hydroxy-4-methylpentanoate + CoA + H+  (cytosol)
   Genes: WP_051866669.1

7. 2-isopropylmalate hydratase, EC 4.2.1.33
   2-Isopropylmaleate + H2O <=> 3-Carboxy-3-hydroxy-4-methylpentanoate  (cytosol)
   Genes: WP_038605711.1 and WP_038605713.1

8. 3-isopropylmalate dehydrogenase, EC 1.1.1.85
   3-Carboxy-2-hydroxy-4-methylpentanoate + NAD+ => 3-Carboxy-4-methyl-2-oxopentanoate + H+ + NADH  (cytosol)
   Genes: WP_038605751.1

9. 2-Oxo-4-methyl-3-carboxypentanoate decarboxylation, EC 1.1.1.85
   3-Carboxy-4-methyl-2-oxopentanoate + H+ => 4-Methyl-2-oxopentanoate + CO2  (cytosol)
   Genes: none (spontaneous)

10. 3-isopropylmalate dehydratase, EC 4.2.1.33
   3-Carboxy-2-hydroxy-4-methylpentanoate <=> 2-Isopropylmaleate + H2O  (cytosol)
   Genes: WP_038605711.1 and WP_038605713.1

11. L-threonine deaminase, EC 4.3.1.19
   L-Threonine => 2-Oxobutanoate + Ammonium  (cytosol)
   Genes: WP_038603905.1 or WP_038606095.1

12. 2-aceto-2-hydroxybutanoate synthase, EC 2.2.1.6
   2-Oxobutanoate + H+ + Pyruvate => (S)-2-Aceto-2-hydroxybutanoate + CO2  (cytosol)

13. Ketol-acid reductoisomerase (2-Acetolactate), EC 1.1.1.86
   (S)-2-Aceto-2-hydroxybutanoate + H+ + NADPH <=> (R)-2,3-Dihydroxy-3-methylpentanoate + NADP+  (cytosol)
   Genes: WP_038605758.1

14. Dihydroxy-acid dehydratase (2,3-dihydroxy-3-methylpentanoate), EC 4.2.1.9
   (R)-2,3-Dihydroxy-3-methylpentanoate => (S)-3-Methyl-2-oxopentanoate + H2O  (cytosol)

Genes: WP_038606193.1, WP_038605751.1, WP_038605711.1, WP_038605713.1, WP_051866669.1, WP_038605758.1, WP_038603905.1, WP_038606095.1

Subsystem: Valine, leucine, and isoleucine metabolism